Folate metabolism in Mobiluncus curtisii ATCC 51333
Subsystem of AGORA2 Mobiluncus curtisii ATCC 51333, a genome-scale metabolic model of Mobiluncus curtisii ATCC 51333, version 2.01. It holds 26 reactions and 25 genes.
Reactions are grouped by the subsystem they have in other AGORA2 strains.

reaction | equation | compartment | EC | gene rule | PMID
ADCS: 4-amino-4-deoxychorismate synthase | chorismate + L-glutamine → 4-amino-4-deoxychorismate + L-glutamate | cytoplasm | 2.6.1.85 | WP_004009719.1 | -
ADCL: 4-aminobenzoate synthase | 4-amino-4-deoxychorismate → 4-Aminobenzoate + H+ + Pyruvate | cytoplasm | 4.1.3.38 | WP_004009603.1 | -
DHPS: dihydropteroate synthase | 2-Amino-4-hydroxy-6-hydroxymethyl-7,8-dihydropteridine + 4-Aminobenzoate → Dihydropteroate + H2O | cytoplasm | 2.5.1.15 | HMPREF0388_RS08295 or WP_004010067.1 or WP_004010095.1 | -
DHFS: dihydrofolate synthase | ATP + Dihydropteroate + L-glutamate → ADP + 7,8-Dihydrofolate + H+ + phosphate | cytoplasm | 6.3.2.12 | 887326.3.534_11_19.peg | -
DHFOR2: dihydrofolate reductase | 7,8-Dihydrofolate + NADP+ ⇌ Folate + NADPH | cytoplasm | 1.5.1.3 | HMPREF0388_RS06785 or WP_004009784.1 | -
DHFR: Dihydrofolate Reductase | 7,8-Dihydrofolate + H+ + NADPH ⇌ NADP+ + 5,6,7,8-Tetrahydrofolate | cytoplasm | 1.5.1.3 | 887326.3.391_12.peg | -
5MTHFGLUNFT: 5-Formyltetrahydrofolate:L-glutamate N-formiminotransferase | 5-formyltetrahydrofolate(2-) + L-glutamate ⇌ H+ + N-Formyl-L-glutamate + 5,6,7,8-Tetrahydrofolate | cytoplasm | - | HMPREF0388_RS05730 or WP_004009585.1 | -
FPGS_tm: TetrahydrofolateL-glutamate gamma-ligase (ADP-forming) | ATP + L-glutamate + 5,6,7,8-Tetrahydrofolate → ADP + H+ + phosphate + Tetrahydrofolyl-[Glu](2) | cytoplasm | 6.3.2.17 | 887326.3.534_11_19.peg | -
GLUFORT: Glutamate formiminotransferase (EC 2.1.2.5) @ Glutamate formyltransferase | 5-Formiminotetrahydrofolate + L-glutamate ⇌ N-Formimidoyl-L-glutamate + H+ + 5,6,7,8-Tetrahydrofolate | cytoplasm | 2.1.2.5 | HMPREF0388_RS05730 or WP_004009585.1 | -
GLYCL: Glycine Cleavage System | Glycine + NAD+ + 5,6,7,8-Tetrahydrofolate → CO2 + 5,10-Methylenetetrahydrofolate + NADH + Ammonium | cytoplasm | 2.1.2.10 | WP_004009848.1 or HMPREF0388_RS07115 | -
METFR: methylenetetrahydrofolate reductase NADPH2 | 5-Methyltetrahydrofolate + NADP+ ⇌ 2 H+ + 5,10-Methylenetetrahydrofolate + NADPH | cytoplasm | 1.5.1.20 | WP_004010172.1 or HMPREF0388_RS08825 | -
MTHFD: Methylenetetrahydrofolate Dehydrogenase (NADP) | 5,10-Methylenetetrahydrofolate + NADP+ ⇌ 5,10-Methenyltetrahydrofolate + NADPH | cytoplasm | 1.5.1.5 | HMPREF0388_RS07390 and HMPREF0388_RS07390 | -
FOMETR: aminomethyltransferase | 5-formyltetrahydrofolate(2-) + H+ ⇌ H2O + 5,10-Methenyltetrahydrofolate | cytoplasm | - | WP_004009848.1 or HMPREF0388_RS07115 | -
MTHFC: Methenyltetrahydrofolate Cyclohydrolase | H2O + 5,10-Methenyltetrahydrofolate ⇌ 10-Formyltetrahydrofolate + H+ | cytoplasm | 3.5.4.9 | HMPREF0388_RS07390 and HMPREF0388_RS07390 | -
FPGS7: Folylpolyglutamate Synthetase (10Fthf) | 10-Formyltetrahydrofolate + ATP + 4 L-glutamate → 10-formyltetrahydrofolate-[Glu](5) + ADP + 3 H2O + H+ + phosphate | cytoplasm | 6.3.2.17 | HMPREF0388_RS07450 and HMPREF0388_RS07450 | -
FTHFD: formyltetrahydrofolate deformylase | 10-Formyltetrahydrofolate + H2O → Formate + H+ + 5,6,7,8-Tetrahydrofolate | cytoplasm | 3.5.1.10 | WP_004006976.1 or HMPREF0388_RS04845 | -
THFHL: rxn03005 | N2-Formyl-N1-(5-phospho-D-ribosyl)glycinamide + 2 H+ + 5,6,7,8-Tetrahydrofolate ⇌ N1-(5-Phospho-D-ribosyl)glycinamide + H2O + 5,10-Methenyltetrahydrofolate | cytoplasm | - | WP_004009848.1 or HMPREF0388_RS07115 | -
FOLD3: dihydropteroate synthase | 2-Amino-4-hydroxy-6-hydroxymethyl-7,8-dihydropteridine diphosphate + 4-Aminobenzoate → Dihydropteroate + Diphosphate | cytoplasm | 2.5.1.15 | 887326.3.705.peg | -
AKP1: alkaline phosphatase (Dihydroneopterin) | 7,8-dihydroneopterin 3-triphosphate(4-) + 3 H2O → Dihydroneopterin + 2 H+ + 3 phosphate | cytoplasm | 3.1.3.1 | WP_036368352.1 | -
DHNPA: dihydroneopterin aldolase | Dihydroneopterin → 2-Amino-4-hydroxy-6-hydroxymethyl-7,8-dihydropteridine + glycolaldehyde | cytoplasm | 4.1.2.25 | 887326.3.704_7.peg | -
HPPK: 2-amino-4-hydroxy-6-hydroxymethyldihydropteridine diphosphokinase | 2-Amino-4-hydroxy-6-hydroxymethyl-7,8-dihydropteridine + ATP → 2-Amino-4-hydroxy-6-hydroxymethyl-7,8-dihydropteridine diphosphate + AMP + H+ | cytoplasm | 2.7.6.3 | 887326.3.704_7.peg | -
FTHFCL: 5-Formethyltetrahydrofolate Cyclo-Ligase | 5-formyltetrahydrofolate(2-) + ATP → ADP + 5,10-Methenyltetrahydrofolate + phosphate | cytoplasm | 6.3.3.2 | HMPREF0388_RS00065 or WP_004008500.1 | -
r0120: GTP 7, 8-8, 9-Dihydrolase | GTP + H2O → Formamidopyrimidine nucleoside triphosphate | cytoplasm | 3.5.4.16 | HMPREF0388_RS08300 | -
r0775: Formamidopyrimidine Nucleoside Triphosphate 7, 8-8, 9-Dihydrolase | Formamidopyrimidine nucleoside triphosphate + H2O → 2,5-Diaminopyrimidine nucleoside triphosphate + Formate + H+ | cytoplasm | 3.5.4.16 | HMPREF0388_RS08300 | -
r0777: GTP 7, 8-8, 9-Dihydrolase | 2,5-Diaminopyrimidine nucleoside triphosphate → 2,5-Diamino-6-(5-triphosphoryl-3,4-trihydroxy-2-oxopentyl)- amino-4-oxopyrimidine | cytoplasm | 3.5.4.16 | HMPREF0388_RS08300 | -
r0708: 2-Amino-4-Hydroxy-6- (Erythro-1, 2, 3-Trihydroxypropyl) Dihydropteridine Triphosphate 7, 8-8, 9-Dihydrolase | 7,8-dihydroneopterin 3-triphosphate(4-) + H2O → 2,5-Diamino-6-(5-triphosphoryl-3,4-trihydroxy-2-oxopentyl)- amino-4-oxopyrimidine | cytoplasm | 3.5.4.16 | HMPREF0388_RS08300 | -

Genes: HMPREF0388_RS05730, WP_004009585.1, WP_004009603.1, WP_004009719.1, WP_036368352.1, HMPREF0388_RS06785, WP_004009784.1, 887326.3.391_12.peg, 887326.3.534_11_19.peg, 887326.3.704_7.peg, HMPREF0388_RS08295, WP_004010067.1, WP_004010095.1, 887326.3.705.peg, WP_004009848.1, HMPREF0388_RS07115, HMPREF0388_RS07450, HMPREF0388_RS00065, WP_004008500.1, WP_004006976.1, HMPREF0388_RS04845, WP_004010172.1, HMPREF0388_RS08825, HMPREF0388_RS07390, HMPREF0388_RS08300